Gut microbiome atlas model msp_1821: Alanine, aspartate and glutamate metabolism
Organism: unclassified Bacteroides (metagenomic species pangenome msp_1821)
18 reactions.
The model file names no subsystems; reactions are grouped by the subsystem or pathway that their identifiers have in BiGG, VMH, KEGG or MetaCyc, so a group may be only a fragment of its pathway.

1. 2-Oxoglutaramate amidohydrolase (rxn00200), EC 3.5.1.3
   H2O + 2-Oxoglutaramate -> NH3 + 2-Oxoglutarate  (cytosol)

2. L-Glutamate:NADP+ oxidoreductase (transaminating) (rxn00085), EC 1.4.1.13
   NADPH + 2-Oxoglutarate + L-Glutamine + H+ -> NADP + 2 L-Glutamate  (cytosol)

3. L-Glutamate:ammonia ligase (ADP-forming) (rxn00187), EC 6.3.1.2
   ATP + NH3 + L-Glutamate -> ADP + Phosphate + L-Glutamine + H+  (cytosol)

4. L-Glutamine amidohydrolase (rxn00189), EC 3.5.1.2, 3.5.1.38, 6.3.5.5
   H2O + L-Glutamine -> NH3 + L-Glutamate  (cytosol)

5. L-Glutamate 1-carboxy-lyase (rxn00194), EC 4.1.1.15, 4.1.1.19
   L-Glutamate + H+ -> CO2 + GABA  (cytosol)

6. 4-Aminobutanoate:2-oxoglutarate aminotransferase (rxn01204), EC 2.6.1.19
   2-Oxoglutarate + GABA <-> L-Glutamate + 4-Oxobutanoate  (cytosol)

7. L-Aspartate:2-oxoglutarate aminotransferase (rxn00260), EC 2.6.1.1
   2-Oxoglutarate + L-Aspartate <-> L-Glutamate + Oxaloacetate  (cytosol)

8. L-aspartate:L-glutamine amido-ligase (AMP-forming) (rxn00416), EC 6.3.5.4
   H2O + ATP + L-Aspartate + L-Glutamine -> PPi + AMP + L-Glutamate + L-Asparagine  (cytosol)

9. L-Asparagine amidohydrolase (rxn00342), EC 3.5.1.1, 3.5.1.38
   H2O + L-Asparagine -> NH3 + L-Aspartate  (cytosol)

10. L-Aspartic acid:oxygen oxidoreductase (deaminating) (rxn00262), EC 1.4.3.2, 1.4.3.16
   H2O + O2 + L-Aspartate -> NH3 + H2O2 + Oxaloacetate  (cytosol)

11. L-Aspartate:ammonia ligase (AMP-forming) (rxn00340), EC 6.3.1.1
   ATP + NH3 + L-Aspartate -> PPi + AMP + L-Asparagine  (cytosol)

12. L-Aspartate ammonia-lyase (rxn00347), EC 3.5.1.38, 4.3.1.1
   L-Aspartate -> NH3 + Fumarate  (cytosol)

13. L-Citrulline:L-aspartate ligase (AMP-forming) (rxn01434), EC 6.3.4.5
   ATP + L-Aspartate + Citrulline <-> PPi + AMP + L-Argininosuccinate  (cytosol)

14. N-(L-Argininosuccinate) arginie-lyase (rxn00802), EC 4.3.2.1
   L-Argininosuccinate -> L-Arginine + Fumarate  (cytosol)

15. L-Glutamine:D-fructose-6-phosphate aminotransferase (hexose (rxn00555), EC 2.6.1.16
   L-Glutamine + D-fructose-6-phosphate -> L-Glutamate + D-Glucosamine phosphate  (cytosol)

16. L-Glutamate:NADP+ oxidoreductase (deaminating) (rxn00184), EC 1.4.1.3, 1.4.1.4
   NADPH + NH3 + 2-Oxoglutarate + H+ -> H2O + NADP + L-Glutamate  (cytosol)

17. 2-Oxosuccinamate amidohydrolase (rxn00254), EC 3.5.1.3
   H2O + 2-Oxosuccinamate -> NH3 + Oxaloacetate  (cytosol)

18. L-Alanine:NAD+ oxidoreductase (deaminating) (rxn00278), EC 1.4.1.1
   NADH + NH3 + Pyruvate + H+ -> H2O + NAD + L-Alanine  (cytosol)